Organism: Baekduia soli BR7-21, genome GCF_007970665.1 (Actinomycetota); 5 of 12 orthologous groups of one pathway present.

- RibD1, Diaminohydroxyphosphoribosylaminopyrimidine deaminase (COG0117; EC 3.5.4.26): FSW04_RS14415 (WP_146920425.1, 376 aa)
- RibD2, 5-amino-6-(5-phosphoribosylamino)uracil reductase (COG1985; EC 1.1.1.193): FSW04_RS00510 (WP_187369117.1, 243 aa), FSW04_RS01815 (WP_146915643.1, 229 aa), FSW04_RS14415 (WP_146920425.1, 376 aa)
- RibE, 6,7-dimethyl-8-ribityllumazine synthase (COG0054; EC 2.5.1.78): FSW04_RS14430 (WP_146920429.1, 143 aa)
- RibC, Riboflavin synthase (COG0307; EC 2.5.1.9): FSW04_RS14420 (WP_146920427.1, 219 aa)
- RibF1, FAD synthase (COG0196; EC 2.7.7.2): FSW04_RS16025 (WP_146921016.1, 294 aa)
Not found in this genome: ribA (COG0807), gch3 (COG2429), ArfB (COG1402), RibB (COG0108), RibCA (COG1731), RifK (COG1339), RibL (COG0615)

Pathway or system: Riboflavin/FAD biosynthesis.
